Coenzyme metabolism > iron-sulfur cluster assembly machinery > mitochondrial ISC system > export machinery > sulfhydryl oxidase (ERV1)
Glycine max, MapMan bin assignment (PLAZA 5.0)

Identifier: 7.11.2.3.2
Parent bin: Coenzyme metabolism > iron-sulfur cluster assembly machinery > mitochondrial ISC system > export machinery

Genes assigned to this bin (1):
- LOC100782995 (FAD-linked sulfhydryl oxidase ERV1)
